Pathway: Acarbose and validamycin biosynthesis - Methanobacterium lacus
KEGG pathway mel00525
Organism: Methanobacterium lacus (Prokaryotes > Archaea > Methanobacteriota > Methanobacterium)
Genes are placed on KEGG's reference pathway by orthology. The organism may not use every step.
Class: Metabolism > Biosynthesis of other secondary metabolites

Reactions:
* D-Glucose 1-phosphate => dTDP-glucose. dTTP + D-Glucose 1-phosphate <=> Diphosphate + dTDP-glucose (R02328, EC 2.7.7.24). Catalysed by glucose-1-phosphate thymidylyltransferase: Metbo_0919; UDP-N-acetylglucosamine diphosphorylase / glucose-1-phosphate thymidylyltransferase / UDP-N-acetylgalactosamine diphosphorylase / glucosamine-1-phosphate N-acetyltransferase / galactosamine-1-phosphate N-acetyltransferase: Metbo_2293.
* dTDP-glucose => dTDP-4-oxo-6-deoxy-D-glucose. dTDP-glucose <=> dTDP-4-oxo-6-deoxy-D-glucose + H2O (R06513, EC 4.2.1.46). Catalysed by dTDP-glucose 4,6-dehydratase: Metbo_2085, Metbo_1598.
